Dimethylallyl diphosphate biosynthesis in Tritonibacter horizontis

Class: Isoprenoid biosynthesis. Proteins placed by automatic annotation (unreviewed entries).

Sub-pathway: dimethylallyl diphosphate from (2E)-4-hydroxy-3-methylbutenyl diphosphate
Step 1 of 1: 4-hydroxy-3-methylbut-2-enyl diphosphate reductase (EC 1.17.7.4). Genes: ispH (TRIHO_09860, A0A132C0M2)
  isopentenyl diphosphate + 2 oxidized [2Fe-2S]-[ferredoxin] + H2O = (2E)-4-hydroxy-3-methylbut-2-enyl diphosphate + 2 reduced [2Fe-2S]-[ferredoxin] + 2 H(+) [RHEA:24488]
  dimethylallyl diphosphate + 2 oxidized [2Fe-2S]-[ferredoxin] + H2O = (2E)-4-hydroxy-3-methylbut-2-enyl diphosphate + 2 reduced [2Fe-2S]-[ferredoxin] + 2 H(+) [RHEA:24825]

Sub-pathway: dimethylallyl diphosphate from isopentenyl diphosphate
Step 1 of 1: isopentenyl-diphosphate Delta-isomerase (EC 5.3.3.2). Genes: idi (TRIHO_08080, A0A132C2Q6)
  isopentenyl diphosphate = dimethylallyl diphosphate [RHEA:23284]
